A KEGG organism pathway
Organism: Tenacibaculum todarodis (Prokaryotes > Bacteria > Bacteroidota > Tenacibaculum)
Projected from a reference pathway through KEGG orthologs, so not all of it need apply to this organism.
Only part of this genome's gene assignments is listed here.

[Reaction sequence 1 (genes listed for only part of it)]
Step 1: L-Glutamate => N-Acetyl-L-glutamate. Reaction R00259.
Step 2: N-Acetyl-L-glutamate => N-Acetyl-L-glutamate 5-phosphate. ATP + N-Acetyl-L-glutamate <=> ADP + N-Acetyl-L-glutamate 5-phosphate (R02649, EC 2.7.2.8). Catalysed by acetylglutamate kinase: LPB136_11460.
Step 3: N-Acetyl-L-glutamate 5-phosphate => N-Acetyl-L-glutamate 5-semialdehyde. N-Acetyl-L-glutamate 5-semialdehyde + Orthophosphate + NADP+ <=> N-Acetyl-L-glutamate 5-phosphate + NADPH + H+ (R03443, EC 1.2.1.38). Catalysed by N-acetyl-gamma-glutamyl-phosphate reductase: LPB136_11480.
Step 4: N-Acetyl-L-glutamate 5-semialdehyde => N-Acetylornithine. N-Acetylornithine + 2-Oxoglutarate <=> N-Acetyl-L-glutamate 5-semialdehyde + L-Glutamate (R02283, EC 2.6.1.11). Catalysed by acetylornithine/N-succinyldiaminopimelate aminotransferase: LPB136_04195, LPB136_11470.
Step 5: N-Acetylornithine + Carbamoyl phosphate => N-Acetyl-L-citrulline. Reaction R07245.
Step 6: N-Acetyl-L-citrulline => L-Citrulline. N-Acetyl-L-citrulline + H2O <=> Acetate + L-Citrulline (R09107, EC 3.5.1.16). Catalysed by acetylornithine deacetylase: LPB136_11455.
Step 7: L-Citrulline + L-Aspartate => N-(L-Arginino)succinate. ATP + L-Citrulline + L-Aspartate <=> AMP + Diphosphate + N-(L-Arginino)succinate (R01954, EC 6.3.4.5). Catalysed by argininosuccinate synthase: LPB136_11485.
Step 8: N-(L-Arginino)succinate => L-Arginine + Fumarate. N-(L-Arginino)succinate <=> Fumarate + L-Arginine (R01086, EC 4.3.2.1). Catalysed by argininosuccinate lyase: LPB136_11450.

[Reaction sequence 2 (genes listed for only part of it)]
Step 1: Ammonia => L-Glutamine. ATP + L-Glutamate + Ammonia <=> ADP + Orthophosphate + L-Glutamine (R00253, EC 6.3.1.2). Catalysed by glutamine synthetase: LPB136_06825.
Step 2: L-Glutamine => Carbamoyl phosphate. 2 ATP + L-Glutamine + HCO3- + H2O <=> 2 ADP + Orthophosphate + L-Glutamate + Carbamoyl phosphate (R00575, EC 6.3.5.5). Catalysed by carbamoyl-phosphate synthase large subunit: LPB136_01690; carbamoyl-phosphate synthase small subunit: LPB136_00400.
Step 3: Carbamoyl phosphate => L-Citrulline. Reaction R01398.
Step 4: L-Citrulline => N-(L-Arginino)succinate. Reaction R01954 (LPB136_11485), as in step 7 of reaction sequence 1.
Step 5: N-(L-Arginino)succinate => L-Arginine. Reaction R01086 (LPB136_11450), as in step 8 of reaction sequence 1.
Step 6: L-Arginine => CO2 + Ammonia. Reaction R13308.

[Further reactions]
* N-Acetylornithine => L-Ornithine. N-Acetylornithine + H2O <=> Acetate + L-Ornithine (R00669, EC 3.5.1.16). Catalysed by acetylornithine deacetylase: LPB136_11455.
* L-Glutamate <=> Ammonia. L-Glutamate + NAD+ + H2O <=> 2-Oxoglutarate + Ammonia + NADH + H+ (R00243, EC 1.4.1.3). Catalysed by glutamate dehydrogenase (NAD(P)+): LPB136_04505.
* L-Glutamate <=> Ammonia. L-Glutamate + NADP+ + H2O <=> 2-Oxoglutarate + Ammonia + NADPH + H+ (R00248, EC 1.4.1.3, 1.4.1.4). Catalysed by glutamate dehydrogenase (NAD(P)+): LPB136_04505; glutamate dehydrogenase (NADP+): LPB136_11115, LPB136_11125.
* L-Glutamine => Ammonia. L-Glutamine + H2O <=> L-Glutamate + Ammonia (R00256, EC 3.5.1.2, 6.3.5.5). Catalysed by glutaminase: LPB136_03645; carbamoyl-phosphate synthase large subunit: LPB136_01690; carbamoyl-phosphate synthase small subunit: LPB136_00400.
* 2-Oxoglutarate => L-Glutamate. L-Aspartate + 2-Oxoglutarate <=> Oxaloacetate + L-Glutamate (R00355, EC 2.6.1.1). Catalysed by aspartate aminotransferase: LPB136_05165, LPB136_09715.

This pathway is Arginine biosynthesis - Tenacibaculum todarodis.
KEGG pathway ten00220
Class: Metabolism > Amino acid metabolism
